# Pentose phosphate pathway - Streptomyces phaeoluteigriseus
KEGG pathway sphw00030
Organism: Streptomyces phaeoluteigriseus (Prokaryotes > Bacteria > Actinomycetota > Streptomyces)
Derived from the reference map by orthology, which does not show that the pathway is active here.
Class: Metabolism > Carbohydrate metabolism

The pentose phosphate pathway is a process of glucose turnover that produces NADPH as reducing equivalents and pentoses as essential parts of nucleotides. There are two different phases in the pathway. One is irreversible oxidative phase in which glucose-6P is converted to ribulose-5P by oxidative decarboxylation, and NADPH is generated. The other is reversible non-oxidative phase in which phosphorylated sugars are interconverted to generate xylulose-5P, ribulose-5P, and ribose-5P. Phosphoribosyl pyrophosphate (PRPP) formed from ribose-5P is an activated compound used in the biosynthesis of histidine and purine/pyrimidine nucleotides. This pathway map also shows the Entner-Doudoroff pathway where 6-P-gluconate is dehydrated and then cleaved into pyruvate and glyceraldehyde-3P.

## Pentose phosphate pathway (Pentose phosphate cycle) (module M00004, complete in this genome)
(1) beta-D-Glucose 6-phosphate => D-Glucono-1,5-lactone 6-phosphate. beta-D-Glucose 6-phosphate + NADP+ <=> D-Glucono-1,5-lactone 6-phosphate + NADPH + H+ (R02736, EC 1.1.1.363, 1.1.1.49). Catalysed by glucose-6-phosphate 1-dehydrogenase: zwf (NFX46_11890), zwf (NFX46_30325). Alternatively: beta-D-Glucose 6-phosphate + NAD+ <=> D-Glucono-1,5-lactone 6-phosphate + NADH + H+ (R10907, EC 1.1.1.363). Catalysed by glucose-6-phosphate 1-dehydrogenase: zwf.
(2) D-Glucono-1,5-lactone 6-phosphate => 6-Phospho-D-gluconate. D-Glucono-1,5-lactone 6-phosphate + H2O <=> 6-Phospho-D-gluconate (R02035, EC 3.1.1.31). Catalysed by 6-phosphogluconolactonase: pgl (NFX46_30335); 6-phosphogluconolactonase: NFX46_14095.
(3) 6-Phospho-D-gluconate => D-Ribulose 5-phosphate. 6-Phospho-D-gluconate + NADP+ <=> D-Ribulose 5-phosphate + CO2 + NADPH + H+ (R01528, EC 1.1.1.44). Catalysed by 6-phosphogluconate dehydrogenase: gnd (NFX46_11875), gndA (NFX46_13540), gnd (NFX46_00015). Alternatively: 6-Phospho-D-gluconate + NAD+ <=> D-Ribulose 5-phosphate + CO2 + NADH + H+ (R10221, EC 1.1.1.343). Catalysed by 6-phosphogluconate dehydrogenase: gnd, gndA.
(4) D-Ribulose 5-phosphate <=> D-Xylulose 5-phosphate (R01529, EC 5.1.3.1). Catalysed by ribulose-phosphate 3-epimerase: rpe (NFX46_27805).
(5) From the product of step 3: D-Ribulose 5-phosphate <=> D-Ribose 5-phosphate. D-Ribose 5-phosphate <=> D-Ribulose 5-phosphate (R01056, EC 5.3.1.6). Catalysed by ribose 5-phosphate isomerase B: NFX46_24245, NFX46_34095.
(6) D-Ribose 5-phosphate + D-Xylulose 5-phosphate <=> Sedoheptulose 7-phosphate + D-Glyceraldehyde 3-phosphate. Sedoheptulose 7-phosphate + D-Glyceraldehyde 3-phosphate <=> D-Ribose 5-phosphate + D-Xylulose 5-phosphate (R01641, EC 2.2.1.1). Catalysed by transketolase: tkt (NFX46_11900), tkt (NFX46_30315), NFX46_11205.
(7) Sedoheptulose 7-phosphate + D-Glyceraldehyde 3-phosphate <=> D-Erythrose 4-phosphate + D-Fructose 6-phosphate (R08575, EC 2.2.1.2). Catalysed by transaldolase: tal (NFX46_11895), tal (NFX46_30320).
(8) D-Erythrose 4-phosphate + D-Xylulose 5-phosphate <=> D-Fructose 6-phosphate + D-Glyceraldehyde 3-phosphate. D-Fructose 6-phosphate + D-Glyceraldehyde 3-phosphate <=> D-Erythrose 4-phosphate + D-Xylulose 5-phosphate (R01067, EC 2.2.1.1). Catalysed by transketolase: tkt, NFX46_11205.
(9) D-Fructose 6-phosphate <=> alpha-D-Glucose 6-phosphate. alpha-D-Glucose 6-phosphate <=> D-Fructose 6-phosphate (R13199, EC 5.3.1.9). Catalysed by glucose-6-phosphate isomerase: pgi (NFX46_11880), pgi (NFX46_30380).
(10) alpha-D-Glucose 6-phosphate <=> beta-D-Glucose 6-phosphate (R02739, EC 5.3.1.9). Catalysed by glucose-6-phosphate isomerase: pgi.

## Formaldehyde assimilation, ribulose monophosphate pathway (module M00345, partly present)
(1) D-Ribulose 5-phosphate + Formaldehyde <=> D-arabino-Hex-3-ulose 6-phosphate. Reaction R05338. No gene is listed for this step.
(2) D-arabino-Hex-3-ulose 6-phosphate <=> D-Fructose 6-phosphate. Reaction R05339. No gene is listed for this step.
(3) D-Fructose 6-phosphate => D-Fructose 1,6-bisphosphate. ATP + D-Fructose 6-phosphate <=> ADP + D-Fructose 1,6-bisphosphate (R00756, EC 2.7.1.11). Catalysed by ATP-dependent phosphofructokinase / diphosphate-dependent phosphofructokinase: NFX46_26365, NFX46_31390, NFX46_06970.
(4) D-Fructose 1,6-bisphosphate <=> D-Glyceraldehyde 3-phosphate. D-Fructose 1,6-bisphosphate <=> Glycerone phosphate + D-Glyceraldehyde 3-phosphate (R01068, EC 4.1.2.13). Catalysed by fructose-bisphosphate aldolase, class II: NFX46_25205, fbaA (NFX46_01245).

## Further reactions
* 2-Dehydro-3-deoxy-6-phospho-D-gluconate <=> D-Glyceraldehyde 3-phosphate + Pyruvate (R05605, EC 4.1.2.14). Catalysed by 2-dehydro-3-deoxyphosphogluconate aldolase / (4S)-4-hydroxy-2-oxoglutarate aldolase: eda (NFX46_32290).
* D-Ribose 5-phosphate <=> 5-Phospho-alpha-D-ribose 1-diphosphate. ATP + D-Ribose 5-phosphate <=> AMP + 5-Phospho-alpha-D-ribose 1-diphosphate (R01049, EC 2.7.6.1). Catalysed by ribose-phosphate pyrophosphokinase: NFX46_14180, NFX46_36465.
* 2-Dehydro-3-deoxy-D-gluconate => 2-Dehydro-3-deoxy-6-phospho-D-gluconate. ATP + 2-Dehydro-3-deoxy-D-gluconate <=> ADP + 2-Dehydro-3-deoxy-6-phospho-D-gluconate (R01541, EC 2.7.1.45). Catalysed by 2-dehydro-3-deoxygluconokinase: NFX46_05140.
* D-Xylulose 5-phosphate => D-Glyceraldehyde 3-phosphate. D-Xylulose 5-phosphate + Orthophosphate <=> Acetyl phosphate + D-Glyceraldehyde 3-phosphate + H2O (R01621, EC 4.1.2.9). Catalysed by xylulose-5-phosphate/fructose-6-phosphate phosphoketolase: NFX46_24240.
* D-Fructose 6-phosphate <=> D-Fructose 1,6-bisphosphate. Diphosphate + D-Fructose 6-phosphate <=> Orthophosphate + D-Fructose 1,6-bisphosphate (R00764, EC 2.7.1.90). Catalysed by ATP-dependent phosphofructokinase / diphosphate-dependent phosphofructokinase: NFX46_26365, NFX46_31390, NFX46_06970.
* D-Fructose 1,6-bisphosphate => D-Fructose 6-phosphate. D-Fructose 1,6-bisphosphate + H2O <=> D-Fructose 6-phosphate + Orthophosphate (R00762, EC 3.1.3.11). Catalysed by fructose-1,6-bisphosphatase II: glpX (NFX46_05440).
* alpha-D-Glucose 6-phosphate <=> beta-D-Fructose 6-phosphate (R02740, EC 5.3.1.9). Catalysed by glucose-6-phosphate isomerase: pgi.
* D-Gluconic acid => 6-Phospho-D-gluconate. ATP + D-Gluconic acid <=> ADP + 6-Phospho-D-gluconate (R01737, EC 2.7.1.12). Catalysed by gluconokinase: NFX46_17880, NFX46_28935.
* D-Ribose <=> D-Ribose 5-phosphate. ATP + D-Ribose <=> ADP + D-Ribose 5-phosphate (R01051, EC 2.7.1.15). Catalysed by ribokinase: rbsK (NFX46_30945), NFX46_34645.
* alpha-D-Ribose 1-phosphate <=> D-Ribose 5-phosphate (R01057, EC 5.4.2.2). Catalysed by phosphoglucomutase: pgm (NFX46_15060).
* 2-Deoxy-D-ribose 5-phosphate <=> D-Glyceraldehyde 3-phosphate. 2-Deoxy-D-ribose 5-phosphate <=> D-Glyceraldehyde 3-phosphate + Acetaldehyde (R01066, EC 4.1.2.4). Catalysed by deoxyribose-phosphate aldolase: deoC (NFX46_04810).
* Deoxyribose <=> 2-Deoxy-D-ribose 5-phosphate. 2-Deoxy-D-ribose 5-phosphate + ADP <=> Deoxyribose + ATP (R02750, EC 2.7.1.15). Catalysed by ribokinase: rbsK, NFX46_34645.

## Modules complete in this genome
* Pentose phosphate pathway (Pentose phosphate cycle) (M00004)
* PRPP biosynthesis, ribose-5P => PRPP (M00005)
* Pentose phosphate pathway, oxidative phase, glucose-6P => ribulose-5P (M00006)
* Pentose phosphate pathway, non-oxidative phase, fructose-6P => ribose-5P (M00007)
